5-phospho-alpha-D-ribose 1-diphosphate biosynthesis in Clostridium pasteurianum BC1

Class: Metabolic intermediate biosynthesis. Proteins placed by automatic annotation (unreviewed entries).

Sub-pathway: 5-phospho-alpha-D-ribose 1-diphosphate from D-ribose 5-phosphate (route I)
Step 1 of 1: ribose-phosphate diphosphokinase (EC 2.7.6.1). Genes: prs (Clopa_4592, R4KI42)
  D-ribose 5-phosphate + ATP = 5-phospho-alpha-D-ribose 1-diphosphate + AMP + H(+) [RHEA:15609]

Not placed at a step:
Member: phosphopentomutase (EC 5.4.2.7). Genes: deoB (Clopa_2720, R4K795)
  2-deoxy-alpha-D-ribose 1-phosphate = 2-deoxy-D-ribose 5-phosphate [RHEA:27658]
  alpha-D-ribose 1-phosphate = D-ribose 5-phosphate [RHEA:18793]
